# Aminoacyl-tRNA biosynthesis - Halarcobacter anaerophilus
KEGG pathway aana00970
Organism: Halarcobacter anaerophilus (Prokaryotes > Bacteria > Campylobacterota > Halarcobacter)
The steps and any description are KEGG's general ones. This genome's genes are matched to them by orthology.
Class: Genetic Information Processing > Translation

[Reactions]
* L-Asparaginyl-tRNA(Asn) => L-Aspartyl-tRNA(Asn). L-Asparaginyl-tRNA(Asn) + L-Glutamate + Orthophosphate + ADP <=> L-Aspartyl-tRNA(Asn) + L-Glutamine + ATP + H2O (R04212, EC 6.3.5.6). Catalysed by aspartyl-tRNA(Asn)/glutamyl-tRNA(Gln) amidotransferase subunit A: gatA (AANAER_1170); aspartyl-tRNA(Asn)/glutamyl-tRNA(Gln) amidotransferase subunit B: gatB (AANAER_0143); aspartyl-tRNA(Asn)/glutamyl-tRNA(Gln) amidotransferase subunit C: gatC (AANAER_2658).
* Glutaminyl-tRNA => L-Glutamyl-tRNA(Gln). Glutaminyl-tRNA + L-Glutamate + Orthophosphate + ADP <=> L-Glutamyl-tRNA(Gln) + L-Glutamine + ATP + H2O (R03905, EC 6.3.5.7). Catalysed by aspartyl-tRNA(Asn)/glutamyl-tRNA(Gln) amidotransferase subunit A: gatA; aspartyl-tRNA(Asn)/glutamyl-tRNA(Gln) amidotransferase subunit B: gatB; aspartyl-tRNA(Asn)/glutamyl-tRNA(Gln) amidotransferase subunit C: gatC.
* L-Glutamate => L-Glutamyl-tRNA(Glu). tRNA(Glu) + L-Glutamate + ATP <=> L-Glutamyl-tRNA(Glu) + Diphosphate + AMP (R05578, EC 6.1.1.17). Catalysed by glutamyl-tRNA synthetase: gltX2 (AANAER_0181), gltX1 (AANAER_1552).

[Other genes on the map]
* AANAER_2179: tRNA-Ala [K14218]
* AANAER_2520: tRNA-Ala [K14218]
* AANAER_2893: tRNA-Ala [K14218]
* AANAER_2899: tRNA-Ala [K14218]
* AANAER_0201: tRNA-Arg [K14219]
* AANAER_0322: tRNA-Arg [K14219]
* AANAER_2021: tRNA-Asn [K14220]
* AANAER_2022: tRNA-Asn [K14220]
* AANAER_0704: tRNA-Asp [K14221]
* AANAER_0708: tRNA-Asp [K14221]
* AANAER_2736: tRNA-Cys [K14222]
* AANAER_0326: tRNA-Gln [K14223]
* AANAER_1536: tRNA-Gln [K14223]
* AANAER_0706: tRNA-Glu [K14224]
* AANAER_0709: tRNA-Glu [K14224]
* AANAER_1232: tRNA-Glu [K14224]
* AANAER_0325: tRNA-Gly [K14225]
* AANAER_2137: tRNA-Gly [K14225]
* AANAER_2496: tRNA-Gly [K14225]
* AANAER_0321: tRNA-His [K14226]
* AANAER_2180: tRNA-Ile [K14227]
* AANAER_2521: tRNA-Ile [K14227]
* AANAER_2894: tRNA-Ile [K14227]
* AANAER_2900: tRNA-Ile [K14227]
* AANAER_0323: tRNA-Leu [K14228]
* AANAER_0799: tRNA-Leu [K14228]
* AANAER_1714: tRNA-Leu [K14228]
* AANAER_2738: tRNA-Leu [K14228]
* AANAER_0707: tRNA-Lys [K14229]
* AANAER_0711: tRNA-Lys [K14229]
* AANAER_0324: tRNA-Met [K14230]
* AANAER_1531: tRNA-Met [K14230]
* AANAER_1535: tRNA-Met [K14230]
* AANAER_2138: tRNA-Met [K14230]
* AANAER_2499: tRNA-Phe [K14231]
* AANAER_0320: tRNA-Pro [K14232]
* AANAER_2139: tRNA-Ser [K14233]
* AANAER_2737: tRNA-Ser [K14233]
* AANAER_2814: tRNA-Ser [K14233]
* AANAER_1468: tRNA-Thr [K14234]
* AANAER_2176: tRNA-Thr [K14234]
* AANAER_2498: tRNA-Thr [K14234]
* AANAER_2493: tRNA-Trp [K14235]
* AANAER_2497: tRNA-Tyr [K14236]
* AANAER_0164: tRNA-Val [K14237]
* AANAER_0705: tRNA-Val [K14237]
* AANAER_0710: tRNA-Val [K14237]
